Glycine cleavage in Zobellella denitrificans F13-1

Genome GCF_002407485.1 (Gammaproteobacteria); 5 of 5 orthologous groups present.

- GcvP1, Glycine cleavage system protein P (pyridoxal-binding), N-terminal domain (COG0403; EC 1.4.4.2): AN401_RS06645 (WP_096778857.1, 960 aa)
- GcvP2, Glycine cleavage system protein P (pyridoxal-binding), C-terminal domain (COG1003; EC 1.4.4.2): AN401_RS06645 (WP_096778857.1, 960 aa)
- GcvT, Glycine cleavage system protein T (aminomethyltransferase) (COG0404; EC 2.1.2.10): AN401_RS06635 (WP_096778855.1, 367 aa), AN401_RS10945 (WP_096779369.1, 1009 aa)
- GcvH, Glycine cleavage system protein H (lipoate-binding) (COG0509): AN401_RS06640 (WP_096778856.1, 129 aa)
- Lpd, Dihydrolipoyl dehydrogenase (COG1249; EC 1.8.1.4): AN401_RS00475 (WP_096778263.1, 450 aa), AN401_RS07780 (WP_096779004.1, 724 aa), AN401_RS15730 (WP_096779879.1, 482 aa), AN401_RS16155 (WP_094041236.1, 475 aa)
